Metabolic network rhea_NANEQ of Nanoarchaeum equitans (strain Kin4-M): one group of reactions.

- thioredoxin-dependent peroxiredoxin: [thioredoxin]-dithiol + a hydroperoxide <=> [thioredoxin]-disulfide + an alcohol + H2O [generic compartment 1]. Genes: NEQ191

Group: Oxidoreductases: acting on a peroxide as acceptor (EC 1.11)
